A KEGG organism pathway
Organism: Corynebacterium crudilactis (Prokaryotes > Bacteria > Actinomycetota > Corynebacterium)
Genes are placed on KEGG's reference pathway by orthology. The organism may not use every step.

Reactions:
* 2-Bromomaleylacetate => 2-Maleylacetate. 2-Bromomaleylacetate + NADH + H+ <=> 2-Maleylacetate + NAD+ + Bromide (R07781, EC 1.3.1.32). Catalysed by maleylacetate reductase: ccrud_05570.
* 2-Fluorobenzoate => 2-Fluorocyclohexadiene-cis,cis-1,2-diol-1-carboxylate. 2-Fluorobenzoate + NADH + H+ + Oxygen <=> 2-Fluorocyclohexadiene-cis,cis-1,2-diol-1-carboxylate + NAD+ (R08100, EC 1.14.12.10). Catalysed by benzoate/toluate 1,2-dioxygenase subunit alpha: ccrud_10700; benzoate/toluate 1,2-dioxygenase subunit beta: ccrud_10705; benzoate/toluate 1,2-dioxygenase reductase component: ccrud_10710.
* 2-Fluorobenzoate => 6-Fluorocyclohexadiene-cis,cis-1,2-diol-1-carboxylate. 2-Fluorobenzoate + NADH + H+ + Oxygen <=> 6-Fluorocyclohexadiene-cis,cis-1,2-diol-1-carboxylate + NAD+ (R08101, EC 1.14.12.10). Catalysed by benzoate/toluate 1,2-dioxygenase subunit alpha: ccrud_10700; benzoate/toluate 1,2-dioxygenase subunit beta: ccrud_10705; benzoate/toluate 1,2-dioxygenase reductase component: ccrud_10710.
* 3-Fluorocatechol => 2-Fluoro-cis,cis-muconate. 3-Fluorocatechol + Oxygen <=> 2-Fluoro-cis,cis-muconate (R08114, EC 1.13.11.1). Catalysed by catechol 1,2-dioxygenase: ccrud_10695.
* 4-Fluorocatechol => 3-Fluoro-cis,cis-muconate. 4-Fluorocatechol + Oxygen <=> 3-Fluoro-cis,cis-muconate (R08115, EC 1.13.11.1). Catalysed by catechol 1,2-dioxygenase: ccrud_10695.
* 3-Fluoro-cis,cis-muconate <=> 4-Fluoromuconolactone (R08116, EC 5.5.1.1). Catalysed by muconate cycloisomerase: ccrud_10690.
* 3-Fluorobenzoate => 3-Fluorocyclohexadiene-cis,cis-1,2-diol-1-carboxylate. 3-Fluorobenzoate + NADH + Oxygen + H+ <=> 3-Fluorocyclohexadiene-cis,cis-1,2-diol-1-carboxylate + NAD+ (R08108, EC 1.14.12.10). Catalysed by benzoate/toluate 1,2-dioxygenase subunit alpha: ccrud_10700; benzoate/toluate 1,2-dioxygenase subunit beta: ccrud_10705; benzoate/toluate 1,2-dioxygenase reductase component: ccrud_10710.
* 3-Fluorocyclohexadiene-cis,cis-1,2-diol-1-carboxylate => 3-Fluorocatechol. 3-Fluorocyclohexadiene-cis,cis-1,2-diol-1-carboxylate + NAD+ <=> 3-Fluorocatechol + NADH + CO2 + H+ (R08111, EC 1.3.1.25). Catalysed by dihydroxycyclohexadiene carboxylate dehydrogenase: benD (ccrud_10715).
* 3-Fluorobenzoate => 5-Fluorocyclohexadiene-cis,cis-1,2-diol-1-carboxylate. 3-Fluorobenzoate + NADH + H+ + Oxygen <=> 5-Fluorocyclohexadiene-cis,cis-1,2-diol-1-carboxylate + NAD+ (R08109, EC 1.14.12.10). Catalysed by benzoate/toluate 1,2-dioxygenase subunit alpha: ccrud_10700; benzoate/toluate 1,2-dioxygenase subunit beta: ccrud_10705; benzoate/toluate 1,2-dioxygenase reductase component: ccrud_10710.
* 5-Fluorocyclohexadiene-cis,cis-1,2-diol-1-carboxylate => 4-Fluorocatechol. 5-Fluorocyclohexadiene-cis,cis-1,2-diol-1-carboxylate + NAD+ <=> 4-Fluorocatechol + NADH + CO2 + H+ (R08112, EC 1.3.1.25). Catalysed by dihydroxycyclohexadiene carboxylate dehydrogenase: benD.
* 4-Fluorobenzoate => 4-Fluorocyclohexadiene-cis,cis-1,2-diol-1-carboxylate. 4-Fluorobenzoate + NADH + H+ + Oxygen <=> 4-Fluorocyclohexadiene-cis,cis-1,2-diol-1-carboxylate + NAD+ (R08110, EC 1.14.12.10). Catalysed by benzoate/toluate 1,2-dioxygenase subunit alpha: ccrud_10700; benzoate/toluate 1,2-dioxygenase subunit beta: ccrud_10705; benzoate/toluate 1,2-dioxygenase reductase component: ccrud_10710.
* 4-Fluorocyclohexadiene-cis,cis-1,2-diol-1-carboxylate => 4-Fluorocatechol. 4-Fluorocyclohexadiene-cis,cis-1,2-diol-1-carboxylate + NAD+ <=> 4-Fluorocatechol + NADH + CO2 + H+ (R08113, EC 1.3.1.25). Catalysed by dihydroxycyclohexadiene carboxylate dehydrogenase: benD.

Name of this pathway: Fluorobenzoate degradation - Corynebacterium crudilactis
KEGG pathway ccjz00364
Class: Metabolism > Xenobiotics biodegradation and metabolism
